Do029152.1 targets
Dichanthelium oligosanthes, PlantRegMap

Method: promoter scan with the factor's binding motif, no further support

Genes with the motif in their promoter (282):
Do020944.1 Do002641.1 Do016491.1 Do024415.1 Do017802.1 Do005490.1 Do026417.1 Do022930.1 Do005407.1 Do015742.1 Do022739.1 Do020817.1 Do000116.1 Do015124.1 Do020114.1 Do012442.1 Do017440.1 Do002806.1 Do019512.1 Do009429.1 Do028005.1 Do024906.1 Do018637.1 Do028390.1 Do012320.1
Do011974.1 Do008705.1 Do006112.1 Do006808.1 Do020455.1 Do029713.1 Do017633.1 Do012922.1 Do019711.1 Do010193.1 Do026679.1 Do024513.1 Do008039.1 Do026880.1 Do021264.1 Do024475.1 Do002602.1 Do018399.1 Do028056.1 Do009898.1 Do006362.1 Do002290.1 Do020153.1 Do013636.1 Do003276.1
Do017066.1 Do008979.1 Do007259.1 Do008101.1 Do016657.1 Do009962.1 Do019735.1 Do006933.1 Do003745.1 Do010143.1 Do008014.1 Do025726.1 Do005725.1 Do013966.1 Do028595.1 Do020638.1 Do028063.1 Do002893.1 Do005626.1 Do011413.1 Do005974.1 Do005584.1 Do016576.1 Do025577.1 Do021571.1
Do022067.1 Do029174.1 Do020046.1 Do026173.1 Do008402.1 Do018205.1 Do001904.1 Do025127.1 Do007421.1 Do019959.1 Do018791.1 Do023603.1 Do005573.1 Do020487.1 Do017962.1 Do026467.1 Do001099.1 Do013196.1 Do000071.1 Do003565.1 Do022535.1 Do027103.1 Do010438.1 Do025649.1 Do004603.1
Do014766.1 Do011543.1 Do006126.1 Do013179.1 Do011548.1 Do025199.1 Do017338.1 Do007410.1 Do018464.1 Do004842.1 Do010523.1 Do029056.1 Do002383.1 Do026194.1 Do025657.1 Do000868.1 Do003992.1 Do022323.1 Do010653.1 Do007998.1 Do027004.1 Do029331.1 Do014881.1 Do003685.1 Do021820.1
Do018493.1 Do005334.1 Do022777.1 Do007803.1 Do013833.1 Do025251.1 Do002784.1 Do008306.1 Do011923.1 Do027414.1 Do017956.1 Do020372.1 Do014406.1 Do001986.1 Do008033.1 Do013708.1 Do029537.1 Do019953.1 Do021009.1 Do012300.1 Do019912.1 Do022982.1 Do001360.1 Do024474.1 Do008921.1
Do027559.1 Do013760.1 Do004789.1 Do010407.1 Do012639.1 Do021460.1 Do024127.1 Do021001.1 Do006168.1 Do025620.1 Do016681.1 Do008862.1 Do005824.1 Do017964.1 Do007996.1 Do000067.1 Do023111.1 Do007476.1 Do001723.1 Do008424.1 Do022759.1 Do014235.1 Do006455.1 Do013426.1 Do001594.1
Do013803.1 Do018594.1 Do020039.1 Do004756.1 Do019367.1 Do024172.1 Do012124.1 Do017513.1 Do018101.1 Do028198.1 Do006065.1 Do027714.1 Do027588.1 Do019622.1 Do001405.1 Do023279.1 Do000602.1 Do006124.1 Do017400.1 Do025673.1 Do024497.1 Do005312.1 Do014171.1 Do007079.1 Do025387.1
Do013928.1 Do029426.1 Do019000.1 Do008511.1 Do028675.1 Do012909.1 Do021348.1 Do021483.1 Do022182.1 Do026827.1 Do026955.1 Do025423.1 Do009503.1 Do020614.1 Do022877.1 Do016421.1 Do010419.1 Do002815.1 Do027077.1 Do021612.1 Do009893.1 Do005632.1 Do003452.1 Do028154.1 Do012204.1
Do023934.1 Do017444.1 Do000130.1 Do012947.1 Do006245.1 Do005743.1 Do002526.1 Do021051.1 Do002105.1 Do011539.1 Do007919.1 Do028552.1 Do007119.1 Do023480.1 Do009188.1 Do008882.1 Do000056.1 Do019753.1 Do009763.1 Do028398.1 Do018937.1 Do029558.1 Do015729.1 Do009966.1 Do016139.1
Do002646.1 Do015535.1 Do007417.1 Do002500.1 Do007045.1 Do029223.1 Do020196.1 Do022923.1 Do022128.1 Do013574.1 Do020331.1 Do006439.1 Do012210.1 Do018789.1 Do018930.1 Do021275.1 Do019812.1 Do015696.1 Do020977.1 Do002190.1 Do019763.1 Do005435.1 Do025751.1 Do027460.1 Do029381.1
Do009295.1 Do001673.1 Do022153.1 Do013390.1 Do000435.1 Do019584.1 Do003996.1
